RNA biosynthesis > RNA polymerase II-dependent transcription > transcription elongation > PAF1C transcription initiation and elongation complex > component VIP3/SKI8
Chenopodium quinoa, MapMan bin assignment (MapMan store resource 546)

Identifier: 15.3.5.1.6
Parent bin: RNA biosynthesis > RNA polymerase II-dependent transcription > transcription elongation > PAF1C transcription initiation and elongation complex

Genes assigned to this bin (2):
- aur62038818-ra
- aur62041890-ra
